Burn wound healing
Mus musculus pathway, WikiPathways WP5055
This pathway was inferred from Homo sapiens pathway WP5055.gpml (WP5055_r141012) with a 82.0% conversion rate.
Classified as: fibroblast; keratinocyte; immune response pathway; myofibroblast cell; cell-extracellular matrix signaling pathway; endothelial cell

This pathway is part of a systematic review on currently known molecular players in burn wound healing in mammalians.

Steps of the pathway (the order is not curated; it follows the arrows of the diagram):
1. Sfrp2 -> Snai2 (dashed line)
2. Snai2 -> Bcl2 (dashed line)
3. HOTAIR RNA -| Mir126a; Mir126a -| HOTAIR RNA
4. Mir126a -| Scel
5. Mir126a -> Mmp9 (dashed line)
6. Mir126a -> Col1a2 (dashed line)
7. Mir126a -> Vegfa (dashed line)
8. Scel -| Mmp9
9. Scel -| Col1a2
10. Scel -| Vegfa
11. Tpt1 -> Bcl2 (dashed line)
12. Tpt1 -| Bax (dashed line)
13. Tpt1 -| Casp3 (dashed line)
14. Tpt1 -> hsa-miR-324-5p (dashed line)
15. hsa-miR-324-5p -| Cdk16 (dashed line)
16. Tgfb3 -> Cnn2 RNA (dashed line)
17. Tgfb2 -> Cnn2 RNA (dashed line)
18. Egf stimulates TGFB1
19. TGFB1 -> Cnn2 RNA (dashed line)
20. TGFB1 -> Smad3 {P} (dashed line)
21. TGFB1 -> hsa-miR-181b (dashed line)
22. TGFB1 -> Inhba (dashed line)
23. TGFB1 -> Mir145a (dashed line)
24. TGFB1 -> Serpinh1 (dashed line)
25. TGFB1 -| Mir29b-1
26. TGFB1 -> Acta1 (dashed line)
27. TGFB1 -> Col1a1 (dashed line; PMID 27477081)
28. Smad3 {P} -> Fn1 RNA (dashed line)
29. Smad3 {P} -> Tagln RNA (dashed line)
30. Smad3 {P} -> Brd4 (dashed line)
31. Smad3 {P} -> Col1a1 RNA (dashed line)
32. Brd4 -> Nox4 (dashed line)
33. Col1a1 RNA is linked to Col1a1
34. Col1a1 is linked to Col1a1
35. hsa-miR-181b -| Dcn
36. Inhba -> Akt1 {P} (dashed line)
37. Akt1 {P} -> Col1a1 (dashed line)
38. Akt1 {P} -> Acta1 (dashed line)
39. Mir145a -| Klf4 (dashed line)
40. Klf4 -| Acta1 (dashed line)
41. Serpinh1 -> Col1a1 (dashed line)
42. Mir29b-1 -| Serpinh1 (dashed line)
43. Mir29b-1 -| Acta1
44. Mir29b-1 -| Col1a1 (dashed line)
45. Mir29b-1 -| Pecam1 (dashed line)
46. Lgals1 -> TGFB1 (dashed line)
47. XIST RNA -> Col1a1 (dashed line)
48. XIST RNA -| Mir29a
49. XIST RNA -| hsa-miR-29b-3p
50. XIST RNA -> Lin28a (dashed line)
51. XIST RNA -> Acta1 (dashed line)
52. Mir29a -| MMP7 (dashed line)
53. Mir29a -| Col1a2 (dashed line)
54. Mir29a -| Vegfa (dashed line)
55. Mir29a -| JAG2 (dashed line)
56. Mir29a -| NOTCH2 (dashed line)
57. Mir29a -| Lin28a
58. Mir29a -| HCP5 RNA
59. Mir29a -| MIAT RNA
60. Mir29a -| GAS5 RNA
61. Mir29a -| LINC00338 RNA
62. Lin28a -> Col1a1 (dashed line)
63. Lin28a -> Acta1 (dashed line)
64. hsa-miR-29b-3p -| Col1a1
65. hsa-miR-29b-3p -| Acta1
66. Fst -| Inhba (dashed line)
67. Tnf -> Nfkb1 (dashed line)
68. Nfkb1 -> Mir29b-1 (dashed line)
69. Il1b -> Nfkb1 (dashed line)
70. Ifnb1 -| Kdr RNA (dashed line)
71. Ifna13 -| Acta1 (dashed line)
72. Ifna13 -| Kdr RNA (dashed line)
73. Ifna13 -| Cxcl12 (dashed line)
74. Ifna13 -| Cxcr4 (dashed line)
75. LPS -> Cxcl12 (dashed line; PMID 22092795)
76. LPS binds Tlr4
77. Tlr4 -> Myd88 (dashed line)
78. Tlr4 -> PGE2 (dashed line)
79. Myd88 -> CCL2 (dashed line)
80. Myd88 -> IL8 (dashed line)
81. Myd88 -> Il6 (dashed line)
82. HULC RNA -| Col1a1 (dashed line)
83. HULC RNA -| Acta1 (dashed line)
84. HULC RNA -> Mmp1b (dashed line)
85. HULC RNA -| MIR663B (dashed line)
86. HULC RNA -| Timp1 (dashed line)
87. MIR663B -> Tlr4 (dashed line)

Also drawn, without a connecting line: Up- & down- regulated genes (Fbn1, Tnc, Eln); Sequencing data (hsa-miR-4485-3p, Cd248 RNA, Vim RNA, Pfn1 RNA, Sparc RNA); Upregulated genes (Icam1, Cxcr2, Tagln, Il1a RNA, Tnfaip3 RNA, Nfkbiz RNA, Nfkbia RNA, Adam12 RNA, Foxe1, Cd248 RNA, Flg, Krt6b, Mmp28, Mmp1b RNA, Mmp3 RNA, Timp1 RNA, Timp2 RNA, Mmp2, Tlr1 RNA, Tlr2 RNA, Tlr3 RNA, Tlr5 RNA, Tlr6 RNA, Tlr7 RNA, Tlr8 RNA, Tlr9 RNA, Nod1 RNA, Nod2 RNA, Ly96 RNA, S100a6, Gm5849, S100a11, Slurp1, ACh, HMGB1, Casp3, Sfrp2, Snai2, Pecam1, Serpinh1, bsmA, F13a1, Fgfr1, Fgfr2, Fgfr3, Fgfr4, Cd3e, Il15, Col1a1b RNA, Hgf, Cxcr4, Cspg4, Pdgfrb, Krt222, Trp53, Activin, Sulfate, Hexdc, Ambp); Downregulated genes (Dcn, GROA, Cxcl14 RNA, Chrna7, Ache, Mir29b-1, Mmp13 RNA)

Gene products (112): Dcn, Egf, Cxcl14, Cd248, Vim, Pfn1, Sparc, Tlr4, Il6, Ccl2, Myd88, Chrna7, Ache, Mir29a, Gas5, Miat, Lin28a, Xist, Mir126a, Scel, Vegfa, Col1a2, Mmp9, Hotair, Tgfb2, Cnn2, Tgfb3, Fst, Col1a1, Inhba, Akt1, Cxcr4, Cxcl12, Smad3, Brd4, Fn1, Nox4, Tagln, Ifna13, Klf4, Mir145a, Bcl2, Sfrp2, Snai2, Ifnb1, Kdr, Pecam1, Acta1, Serpinh1, Nfkb1, Tgfb1, Il1b, Mir29b-1, Tnf, Mmp13, Fbn1, Tnc, Eln, Icam1, Cxcr2, Il1a, Tnfaip3, Nfkbiz, Nfkbia, Adam12, Foxe1, Flg, Krt6b, Mmp28, Mmp1b, Mmp3, Timp1, Timp2, Mmp2, Tlr1, Tlr2, Tlr3, Tlr5, Tlr6, Tlr7, Tlr8, Tlr9, Nod1, Nod2, Ly96, S100a6, Gm5849, S100a11, Slurp1, Hmgb1, Casp3, F13a1, Fgfr1, Fgfr2, Fgfr3, Fgfr4, Cd3e, Il15, Hgf, Cspg4, Pdgfrb, Krt222, Trp53, Hexd, Ambp, Notch2, Mmp7, Jag2, Lgals1, Tpt1, Bax, Cdk16

Small molecules: LPS, PGE2, ACh, Sulfate

Notes on components:
- Dcn: delayed expression
- Inhba: = Activin A = EDF
- Activin: Fibroblasts, Histiocytes, Endothelial cells, Lymphocytes
Literature for components:
- LPS: PMID 20945369, 22092795
- PGE2: PMID 20945369
- Dcn: PMID 25837671
- Egf: PMID 11573241
- GROA: PMID 7485389
- hsa-miR-4485-3p: PMID 32104287
- Cxcl14 RNA: PMID 32102389
- Cd248 RNA: PMID 15625461
- Vim RNA: PMID 15625461
- Pfn1 RNA: PMID 15625461
- Sparc RNA: PMID 15625461
- Tlr4: PMID 20945369, 34017408
- IL8: PMID 20945369, 16385346, 32102389
- Il6: PMID 20945369, 32102389
- CCL2: PMID 20945369
- Myd88: PMID 20945369
- hsa-miR-181b: PMID 25837671
- Chrna7: PMID 27648692
- Ache: PMID 27648692
- Mir29a: PMID 28771809, 26794609
- GAS5 RNA: PMID 28771809
- HCP5 RNA: PMID 28771809
- MIAT RNA: PMID 28771809
- LINC00338 RNA: PMID 28771809
- Lin28a: PMID 28771809
- hsa-miR-29b-3p: PMID 31540582
- XIST RNA: PMID 31540582, 28771809
- Mir126a: PMID 31974341
- Scel: PMID 31974341
- Vegfa: PMID 31974341, 18597619, 26794609
- Col1a2: PMID 31974341, 26794609
- Mmp9: PMID 31974341, 16984440
- HOTAIR RNA: PMID 31974341
- Tgfb2: PMID 16217483
- Cnn2 RNA: PMID 16217483
- Tgfb3: PMID 16217483
- Fst: PMID 17576240
- Col1a1: PMID 17576240, 31540582, 28771809, 15086769, 27477081
- Inhba: PMID 17576240
- Akt1 {P}: PMID 17576240
- Cxcr4: PMID 22092795, 16385346
- Cxcl12: PMID 22092795, 16385346
- Smad3 {P}: PMID 28182006
- Brd4: PMID 28182006
- Fn1 RNA: PMID 28182006, 32102389
- Col1a1 RNA: PMID 28182006
- Nox4: PMID 28182006
- Tagln RNA: PMID 28182006
- Ifna13: PMID 11685189, 18597619, 22092795
- Klf4: PMID 25876136
- Mir145a: PMID 25876136
- Bcl2: PMID 23226515, 34149889
- Sfrp2: PMID 23226515
- Snai2: PMID 23226515
- Ifnb1: PMID 18597619
- Kdr RNA: PMID 18597619
- Pecam1: PMID 27477081
- Acta1: PMID 27477081, 11685189, 28182006, 25876136, 17576240, 31540582, 28771809, 10550323, 25998853, 22848228
- Serpinh1: PMID 27477081
- Nfkb1: PMID 27477081
- TGFB1: PMID 27477081, 11685189, 25876136, 16217483, 17576240, 28182006, 25837671, 11573241, 32102389
- Il1b: PMID 27477081, 32102389
- Mir29b-1: PMID 27477081
- Tnf: PMID 27477081
- Col1a1: PMID 27477081
- Mmp13 RNA: PMID 15086769
- Fbn1: PMID 10550323
- Tnc: PMID 10550323
- Eln: PMID 10550323
- Icam1: PMID 7999272
- Cxcr2: PMID 7485389
- Tagln: PMID 32102389
- Il1a RNA: PMID 32102389
- Tnfaip3 RNA: PMID 32102389
- Nfkbiz RNA: PMID 32102389
- Nfkbia RNA: PMID 32102389
- Adam12 RNA: PMID 32102389
- Foxe1: PMID 32102389
- Cd248 RNA: PMID 32102389
- Flg: PMID 9588880
- Krt6b: PMID 9588880
- Mmp28: PMID 15953044
- Mmp1b RNA: PMID 16984440
- Mmp3 RNA: PMID 16984440
- Timp1 RNA: PMID 16984440
- Timp2 RNA: PMID 16984440
- Mmp2: PMID 16984440
- Tlr1 RNA: PMID 20945369
- Tlr2 RNA: PMID 20945369
- Tlr3 RNA: PMID 20945369
- Tlr5 RNA: PMID 20945369
- Tlr6 RNA: PMID 20945369
- Tlr7 RNA: PMID 20945369
- Tlr8 RNA: PMID 20945369
- Tlr9 RNA: PMID 20945369
- Nod1 RNA: PMID 20945369
- Nod2 RNA: PMID 20945369
- Ly96 RNA: PMID 20945369
- S100a6: PMID 27256813
- Gm5849: PMID 27256813
- S100a11: PMID 27256813
- Slurp1: PMID 27648692
- ACh: PMID 27648692
- HMGB1: PMID 27648692
- Casp3: PMID 27648692
- Pecam1: PMID 18597619
- bsmA: PMID 25998853
- F13a1: PMID 25998853
- Fgfr1: PMID 12373339
- Fgfr2: PMID 12373339
- Fgfr3: PMID 12373339
- Fgfr4: PMID 12373339
- Cd3e: PMID 10469310
- Il15: PMID 10469310
- Col1a1b RNA: PMID 15086769
- Hgf: PMID 16621453
- Cxcr4: PMID 16385346
- Cspg4: PMID 22848228
- Pdgfrb: PMID 22848228
- Krt222: PMID 22848228
- Trp53: PMID 15296246
- Activin: PMID 17644256
- Sulfate: PMID 2656805
- Hexdc: PMID 2656805
- Ambp: PMID 2656805
- NOTCH2: PMID 26794609
- MMP7: PMID 26794609
- JAG2: PMID 26794609
- Lgals1: PMID 33073427
- HULC RNA: PMID 34017408
- MIR663B: PMID 34017408
- Mmp1b: PMID 34017408
- Timp1: PMID 34017408
- Tpt1: PMID 34149889
- Bax: PMID 34149889
- Casp3: PMID 34149889
- Cdk16: PMID 34149889
- hsa-miR-324-5p: PMID 34017408
References:
- Wang J et al. (2008) Improved scar in postburn patients following interferon-alpha2b treatment is associated with decreased angiogenesis mediated by vascular endothelial cell growth factor. J Interferon Cytokine Res. PMID 18597619
- . PMID 12373339
- Zhu Y et al. (2016) Overexpression of miR-29b reduces collagen biosynthesisby inhibiting heat shock protein 47 during skin wound healing. Transl Res. PMID 27477081
- . PMID 15296246
- Ding J et al. (2011) Stromal cell-derived factor 1 (SDF-1) and its receptor CXCR4 in the formation of postburn hypertrophic scar (HTS). Wound Repair Regen. PMID 22092795
- Ghahary A et al. (2001) Keratinocyte differentiation inversely regulates the expression of involucrin and transforming growth factor beta1. J Cell Biochem. PMID 11573241
- . PMID 31843468
- . PMID 34149889
- Castagnoli C et al. (1994) Similar ectopic expression of ICAM-1 and HLA class II molecules in hypertrophic scars following thermal injury. Burns. PMID 7999272
- . PMID 2656805
- Ijaz T et al. (2017) Coordinate activities of BRD4 and CDK9 in the transcriptional elongation complex are required for TGFβ-induced Nox4 expression and myofibroblast transdifferentiation. Cell Death Dis. PMID 28182006
- Nedelec B et al. (2001) Myofibroblasts and apoptosis in human hypertrophic scars: the effect of interferon-alpha2b. Surgery. PMID 11685189
- Cao W et al. (2019) LncRNA XIST promotes extracellular matrix synthesis, proliferation and migration by targeting miR-29b-3p/COL1A1 in human skin fibroblasts after thermal injury. Biol Res. PMID 31540582
- Holmes CJ et al. (2017) Burn Injury Alters Epidermal Cholinergic Mediators and Increases HMGB1 and Caspase 3 in Autologous Donor Skin and Burn Margin. Shock. PMID 27648692
- Kwan P et al. (2015) MicroRNA 181b regulates decorin production by dermal fibroblasts and may be a potential therapy for hypertrophic scar. PLoS One. PMID 25837671
- Zhou J et al. (2016) Protective role of microRNA-29a in denatured dermis and skin fibroblast cells after thermal injury. Biol Open. PMID 26794609
- . PMID 32850791
- Chan RK et al. (2012) Development of a vascularized skin construct using adipose-derived stem cells from debrided burned skin. Stem Cells Int. PMID 22848228
- . PMID 10469310
- Chen L et al. (2012) SFRP2 and slug contribute to cellular resistance to apoptosis in hypertrophic scars. PLoS One. PMID 23226515
- . PMID 33073427
- Evdokiou A et al. (2020) Characterization of Burn Eschar Pericytes. J Clin Med. PMID 32102389
- . PMID 25876136
- Wu J et al. (2004) Gene expression of early hypertrophic scar tissue screened by means of cDNA microarrays. J Trauma. PMID 15625461
- Ali-Bahar M et al. (2004) Dermal fibroblasts from different layers of human skin are heterogeneous in expression of collagenase and types I and III procollagen mRNA. Wound Repair Regen. PMID 15086769
- . PMID 23226515
- Rong HT et al. (2020) Identification of differentially expressed miRNAs associated with thermal injury in epidermal stem cells based on RNA-sequencing. Exp Ther Med. PMID 32104287
- Gras C et al. (2015) miR-145 Contributes to Hypertrophic Scarring of the Skin by Inducing Myofibroblast Activity. Mol Med. PMID 25876136
- . PMID 9588880
- Costa AM et al. (1999) Mechanical forces induce scar remodeling. Study in non-pressure-treated versus pressure-treated hypertrophic scars. Am J Pathol. PMID 10550323
- . PMID 22092795
- . PMID 16621453
- . PMID 34017408
- . PMID 15953044
- Neely AN et al. (1997) Proteolytic activity in human burn wounds. Wound Repair Regen. PMID 16984440
- Jiang B et al. (2020) Down-regulation of long non-coding RNA HOTAIR promotes angiogenesis via regulating miR-126/SCEL pathways in burn wound healing. Cell Death Dis. PMID 31974341
- . PMID 17644256
- . PMID 27256813
- Guo L et al. (2018) Role of XIST/miR-29a/LIN28A pathway in denatured dermis and human skin fibroblasts (HSFs) after thermal injury. J Cell Biochem. PMID 28771809
- Wang J et al. (2011) Toll-like receptors expressed by dermal fibroblasts contribute to hypertrophic scarring. J Cell Physiol. PMID 20945369
- Nanney LB et al. (1995) Distributions of melanoma growth stimulatory activity of growth-regulated gene and the interleukin-8 receptor B in human wound repair. Am J Pathol. PMID 7485389
- . PMID 16217483
- Fumagalli M et al. (2007) Imbalance between activin A and follistatin drives postburn hypertrophic scar formation in human skin. Exp Dermatol. PMID 17576240
- Colwell AS et al. (2005) Hypertrophic scar fibroblasts have increased connective tissue growth factor expression after transforming growth factor-beta stimulation. Plast Reconstr Surg. PMID 16217483
- Hermanns-Lê T et al. (2015) Protomyofibroblast Pathway in Early Thermal Burn Healing. Skin Pharmacol Physiol. PMID 25998853
- Avniel S et al. (2006) Involvement of the CXCL12/CXCR4 pathway in the recovery of skin following burns. J Invest Dermatol. PMID 16385346